A KEGG organism pathway
Organism: Scyliorhinus torazame (cloudy catshark) (Eukaryotes > Animals > other Vertebrates > Cartilaginous fishes)
Derived from the reference map by orthology, which does not show that the pathway is active here.
Only part of this genome's gene assignments is listed here.

## Reactions
- L-Histidine => Urocanate. L-Histidine <=> Urocanate + Ammonia (R01168, EC 4.3.1.3). Catalysed by histidine ammonia-lyase: hal (140388170).
- Urocanate => 4-Imidazolone-5-propanoate. 4-Imidazolone-5-propanoate <=> Urocanate + H2O (R02914, EC 4.2.1.49). Catalysed by urocanate hydratase: uroc1 (140388637).
- Imidazole-4-acetaldehyde => Imidazole-4-acetate. Imidazole-4-acetaldehyde + NAD+ + H2O <=> Imidazole-4-acetate + NADH + H+ (R04065, EC 1.2.1.3). Catalysed by aldehyde dehydrogenase (NAD+): aldh16a1 (140403981); aldehyde dehydrogenase family 7 member A1: aldh7a1 (140429497).

The pathway described above: Histidine metabolism - Scyliorhinus torazame (cloudy catshark)
KEGG pathway stoz00340
Class: Metabolism > Amino acid metabolism
